EMBL GEMs Sphaerobacter thermophilus DSM 20745: Transport, extracellular
Organism: Sphaerobacter thermophilus DSM 20745
26 reactions and 12 genes.
The model file names no subsystems; reactions are grouped by the subsystem or pathway that their identifiers have in BiGG, VMH, KEGG or MetaCyc, so a group may be only a fragment of its pathway.

- Acetoacetate [extracellular space] + H+ [extracellular space] <=> Acetoacetate [cytosol] + H+ [cytosol]. Acetoacetate transport via proton symport, no gene assigned.
- Acetaldehyde [extracellular space] <=> Acetaldehyde [cytosol]. Acetaldehyde reversible transport, spontaneous (no gene).
- 2-Oxoglutarate [extracellular space] + H+ [extracellular space] <=> 2-Oxoglutarate [cytosol] + H+ [cytosol]. 2 oxoglutarate reversible transport via symport, encoded by WP_012871354.1 or WP_012872415.1.
- Benzoate [extracellular space] <=> Benzoate [cytosol]. Benzoate transport (diffusion), spontaneous (no gene).
- Choline [extracellular space] + H+ [extracellular space] <=> Choline [cytosol] + H+ [cytosol]. Choline transport via proton symport, no gene assigned.
- CO2 [extracellular space] <=> CO2 [cytosol]. CO2 transporter via diffusion, spontaneous (no gene).
- Cytidine [extracellular space] + Sodium [extracellular space] => Cytidine [cytosol] + Sodium [cytosol]. Cytidine transport in via sodium symport, no gene assigned.
- Deoxyadenosine [extracellular space] + H+ [extracellular space] => Deoxyadenosine [cytosol] + H+ [cytosol]. Deoxyadenosine transport in via proton symport, no gene assigned.
- ATP [cytosol] + H2O [cytosol] + Deoxyribose [extracellular space] => ADP [cytosol] + H+ [cytosol] + Phosphate [cytosol] + Deoxyribose [cytosol]. Deoxyribose transport via ABC system, no gene assigned.
- Ethanolamine [extracellular space] <=> Ethanolamine [cytosol]. Ethanolamine transport via diffusion  extracellular, no gene assigned.
- D-Glyceraldehyde [extracellular space] <=> D-Glyceraldehyde [cytosol]. Glyceraldehyde facilitated diffusion, encoded by WP_012873559.1.
- Glycerol [cytosol] <=> Glycerol [extracellular space]. Glycerol transport via channel, encoded by WP_012873559.1.
- Reduced glutathione [extracellular space] => Reduced glutathione [cytosol]. Glutathione transport, no gene assigned.
- Guanine [extracellular space] + H+ [extracellular space] => Guanine [cytosol] + H+ [cytosol]. Guanine reversible transport via proton symport, encoded by WP_083776227.1.
- H2O [extracellular space] <=> H2O [cytosol]. H2O transport via diffusion, spontaneous (no gene).
- Hydrogen sulfide [extracellular space] <=> Hydrogen sulfide [cytosol]. H2St, spontaneous (no gene).
- H+ [extracellular space] + Hypoxanthine [extracellular space] => H+ [cytosol] + Hypoxanthine [cytosol]. Hypoxanthine reversible transport via proton symport, encoded by WP_083776227.1.
- H+ [extracellular space] + Indole [extracellular space] <=> H+ [cytosol] + Indole [cytosol]. Indole transport via proton symport, reversible, no gene assigned.
- H+ [extracellular space] + Potassium [extracellular space] => H+ [cytosol] + Potassium [cytosol]. Potassium reversible transport  via proton symport, encoded by WP_012871712.1 or WP_012873424.1.
- Sodium [cytosol] + H+ [extracellular space] => H+ [cytosol] + Sodium [extracellular space]. Sodium proton antiporter  HNA is 11, encoded by WP_012871817.1 or WP_012872444.1 or WP_083776190.1 or WP_083776208.1.
- Ammonium [extracellular space] <=> Ammonium [cytosol]. Ammonia reversible transport, spontaneous (no gene).
- O2 [extracellular space] <=> O2 [cytosol]. O2 transport  diffusion, spontaneous (no gene).
- Spermidine [cytosol] + H+ [extracellular space] => H+ [cytosol] + Spermidine [extracellular space]. Spermidine transport out via proton antiport, encoded by WP_012873811.1.
- Urea [extracellular space] <=> Urea [cytosol]. Urea transport via facilitate diffusion, encoded by WP_012872924.1 or WP_012873559.1.
- Succinate [cytosol] + Citrate [extracellular space] => Citrate [cytosol] + Succinate [extracellular space]. Citrate transport via succinate antiport, encoded by WP_012871354.1.
- H+ [extracellular space] + Succinate [extracellular space] <=> H+ [cytosol] + Succinate [cytosol]. Succinate transport via proton symport, encoded by WP_012871354.1.

Genes: WP_012871354.1, WP_012872415.1, WP_012873559.1, WP_083776227.1, WP_012871712.1, WP_012873424.1, WP_012871817.1, WP_012872444.1, WP_083776190.1, WP_083776208.1, WP_012873811.1, WP_012872924.1